MapMan bin: Lipid metabolism > sphingolipid biosynthesis > delta-8 sphingolipid desaturase (SLD)
Species: Tripterygium wilfordii
Database: MapMan bin assignment (PLAZA 5.0)
Identifier: 5.4.10
Parent bin: Lipid metabolism > sphingolipid biosynthesis

Genes assigned to this bin (2):
- TWI59G1256
- TWI63G1565
